Path2Models BMID000000140951: Tryptophan metabolism
Organism: Lodderomyces elongisporus (strain ATCC 11503 / CBS 2605 / JCM 1781 / NBRC 1676 / NRRL YB-4239)
23 reactions and 17 genes.
The model assigns no subsystems; reactions are grouped by the KEGG pathway of their KEGG reaction, so a group may be only a fragment of its pathway. Arrows are two-way because the pipeline did not curate directions.

- CoA + acetoacetyl-CoA(4-) <=> 2 acetyl-CoA(4-) in the intracellular. Acetyl-CoA:acetyl-CoA C-acetyltransferase (EC 2.3.1.16, 2.3.1.9), encoded by LELG_01039. KEGG R00238.
- 2 H(+) + 2 hydrogen peroxide + 2 superoxide + Cinnavalininate <=> 2 3-hydroxyanthranilate + 4 dioxygen in the intracellular. R02670 (EC 1.11.1.21, 1.11.1.6), encoded by LELG_00917. KEGG R02670.
- H(+) + cis,cis-2-amino-3-(3-oxoprop-1-enyl)but-2-enedioate <=> 3-hydroxyanthranilate + dioxygen in the intracellular. 3-Hydroxyanthranilate:oxygen 3,4-oxidoreductase (decyclizing) (EC 1.13.11.6), encoded by LELG_03286. KEGG R02665.
- H2O + 3-hydroxy-L-kynurenine zwitterion <=> H(+) + L-alanine zwitterion + 3-hydroxyanthranilate in the intracellular. 3-Hydroxy-L-kynurenine hydrolase (EC 3.7.1.3), encoded by LELG_00640. KEGG R02668.
- H(+) + N-formylanthranilate + L-alanine zwitterion <=> N-formyl-L-kynurenine zwitterion + H2O in the intracellular. Formylkynurenine hydrolase (EC 3.7.1.3), encoded by LELG_00640. KEGG R03936.
- dioxygen + L-tryptophan zwitterion <=> N-formyl-L-kynurenine zwitterion in the intracellular. L-tryptophan:oxygen 2,3-oxidoreductase (decyclizing) (EC 1.13.11.11, 1.13.11.52), encoded by LELG_04075. KEGG R00678.
- H2O + L-kynurenine zwitterion <=> H(+) + anthranilate + L-alanine zwitterion in the intracellular. L-Kynurenine hydrolase (EC 3.7.1.3), encoded by LELG_00640. KEGG R00987.
- pyruvate + L-tryptophan zwitterion <=> 3-(indol-3-yl)pyruvate + L-alanine zwitterion in the intracellular. RXN-10139.c (EC 2.6.1.-, 2.6.1.99), encoded by LELG_01198. KEGG R10180.
- 2-oxoglutarate + L-tryptophan zwitterion <=> 3-(indol-3-yl)pyruvate + L-glutamate in the intracellular. L-Tryptophan:2-oxoglutarate aminotransferase (EC 2.6.1.27), encoded by LELG_01198. KEGG R00684.
- 2-oxoglutarate + 5-hydroxy-L-tryptophan zwitterion <=> L-glutamate + 5-Hydroxyindolepyruvate in the intracellular. 5-Hydroxy-L-tryptophan:2-oxoglutarate aminotransferase (EC 2.6.1.27), encoded by LELG_01198. KEGG R02700.
- 2-oxoglutarate + 3-hydroxy-L-kynurenine zwitterion <=> 4-(2-amino-3-hydroxyphenyl)-2,4-dioxobutanoate + L-glutamate in the intracellular. 3-Hydroxy-L-kynurenine:2-oxoglutarate aminotransferase (EC 2.6.1.7), encoded by LELG_00731. KEGG R04171.
- 2-oxoglutarate + L-kynurenine zwitterion <=> 4-(2-aminophenyl)-2,4-dioxobutanoate + L-glutamate in the intracellular. L-Kynurenine:2-oxoglutarate aminotransferase (EC 2.6.1.7), encoded by LELG_00731. KEGG R01956.
- H2O + dioxygen + L-tryptophan zwitterion <=> NH4(+) + hydrogen peroxide + 3-(indol-3-yl)pyruvate in the intracellular. L-Tryptophan:oxygen oxidoreductase (deaminating) (EC 1.4.3.2), encoded by LELG_01198. KEGG R00677.
- H2O + indole-3-acetamide <=> NH4(+) + indole-3-acetate in the intracellular. Indole-3-acetamide amidohydrolase (EC 3.5.1.4), encoded by LELG_04572 or LELG_05156 or LELG_05157. KEGG R03096.
- H2O + indole-3-acetaldehyde + NAD(+) <=> 2 H(+) + NADH(2-) + indole-3-acetate in the intracellular. Indole-3-acetaldehyde:NAD+ oxidoreductase (EC 1.2.1.3), encoded by LELG_01092 or LELG_01093 or LELG_01444 or LELG_05045. KEGG R02678.
- CoA + 2-oxoadipate(2-) + NAD(+) <=> NADH(2-) + CO(2) + glutaryl-CoA(5-) in the intracellular. 2-oxoadipate dehydrogenase complex (EC 1.2.1.52, 1.2.4.2, 1.8.1.4, 2.3.1.61), encoded by LELG_02067. KEGG R01933.
- 2 H(+) + NADH(2-) + (5-hydroxyindol-3-yl)acetate <=> (5-hydroxyindol-3-yl)acetaldehyde + H2O + NAD(+) in the intracellular. 5-Hydroxyindoleacetaldehyde:NAD+ oxidoreductase (EC 1.2.1.3), encoded by LELG_01092 or LELG_01093 or LELG_01444 or LELG_05045. KEGG R04903.
- H(+) + (5-hydroxyindol-3-yl)acetate + hydrogen peroxide <=> (5-hydroxyindol-3-yl)acetaldehyde + H2O + dioxygen in the intracellular. 5-hydroxyindoleacetaldehyde:oxygen oxidoreductase (EC 1.2.3.1), encoded by LELG_01092 or LELG_01093 or LELG_01444 or LELG_05045. KEGG R04904.
- melatonin + dioxygen <=> N1-acetyl-N2-formyl-5-methoxykynuramine in the intracellular. melatonin:oxygen 2,3-dioxygenase (indole-decyclizing) (EC 1.13.11.42, 1.13.11.52), encoded by LELG_04075. KEGG R03628.
- H2O + an oxidized flavoprotein + 6-hydroxymelatonin <=> melatonin + a reduced flavoprotein + dioxygen in the intracellular. substrate,reduced-flaboprotein:oxygen oxidoreductase (RH-hydroxylating or -epoxidizing) (EC 1.14.14.1), encoded by LELG_03266. KEGG R03629.
- Formyl-5-hydroxykynurenamine <=> serotonin + dioxygen in the intracellular. 5-hydroxytryptamine:oxygen 2,3-dioxygenase (indole-decyclizing) (EC 1.13.11.42, 1.13.11.52), encoded by LELG_04075. KEGG R02909.
- dioxygen + 5-hydroxy-L-tryptophan zwitterion <=> 5-hydroxy-N-formylkynurenine in the intracellular. 5-hydroxy-L-tryptophan:oxygen 2,3-dioxygenase (indole-decyclizing) (EC 1.13.11.42, 1.13.11.52), encoded by LELG_04075. KEGG R02702.
- H2O + NADP(+) + 3-hydroxy-L-kynurenine zwitterion <=> H(+) + L-kynurenine zwitterion + dioxygen + NADPH in the intracellular. L-Kynurenine,NADPH:oxygen oxidoreductase (3-hydroxylating) (EC 1.14.13.9), encoded by LELG_02289. KEGG R01960.